L-phenylalanine biosynthesis in Cytobacillus oceanisediminis

Class: Amino-acid biosynthesis. Proteins placed by automatic annotation (unreviewed entries).

Sub-pathway: phenylpyruvate from prephenate
Step 1 of 1: prephenate dehydratase (EC 4.2.1.51). Genes: pheA (IQ19_03368, A0A562JP81)
  prephenate + H(+) = 3-phenylpyruvate + CO2 + H2O [RHEA:21648]
